Tetrahydrofolate interconversion in Neisseria flavescens NRL30031/H210

Class: One-carbon metabolism. Proteins placed by automatic annotation (unreviewed entries).

Member: glycine hydroxymethyltransferase (EC 2.1.2.1). Genes: glyA (NEIFLAOT_00007, C0EJB9)
  (6R)-5,10-methylene-5,6,7,8-tetrahydrofolate + glycine + H2O = (6S)-5,6,7,8-tetrahydrofolate + L-serine [RHEA:15481]
Member: methylenetetrahydrofolate reductase (NADH) (EC 1.5.1.54); methylenetetrahydrofolate reductase [NAD(P)H] (EC 1.5.1.20). Genes: metF (NEIFLAOT_02273, C0EQM9)
  (6S)-5-methyl-5,6,7,8-tetrahydrofolate + NAD(+) = (6R)-5,10-methylene-5,6,7,8-tetrahydrofolate + NADH + H(+) [RHEA:19821]
Member: formate--tetrahydrofolate ligase (EC 6.3.4.3). Genes: fhs (NEIFLAOT_01035, C0EM69)
  (6S)-5,6,7,8-tetrahydrofolate + formate + ATP = (6R)-10-formyltetrahydrofolate + ADP + phosphate [RHEA:20221]
Member: methenyltetrahydrofolate cyclohydrolase (EC 3.5.4.9); methylenetetrahydrofolate dehydrogenase (NADP(+)) (EC 1.5.1.5). Genes: folD (NEIFLAOT_01210, C0EMN6)
  (6R)-5,10-methenyltetrahydrofolate + H2O = (6R)-10-formyltetrahydrofolate + H(+) [RHEA:23700]
  (6R)-5,10-methylene-5,6,7,8-tetrahydrofolate + NADP(+) = (6R)-5,10-methenyltetrahydrofolate + NADPH [RHEA:22812]
